XMP biosynthesis via de novo pathway in Sulfurifustis variabilis

Class: Purine metabolism. Proteins placed by automatic annotation (unreviewed entries).

Sub-pathway: XMP from IMP
Step 1 of 1: IMP dehydrogenase (EC 1.1.1.205). Genes: guaB (SVA_1593, A0A1B4V456)
  IMP + NAD(+) + H2O = XMP + NADH + H(+) [RHEA:11708]
